Organism: Trochodendron aralioides
Source: MapMan bin assignment (PLAZA 5.0)

Genes assigned to this bin (2):
- TAR383G0148
- TAR626G1007

MapMan bin: Nucleotide metabolism > pyrimidines > catabolism > cytidine deaminase
Identifier: 6.2.4.2
Parent bin: Nucleotide metabolism > pyrimidines > catabolism
